heme b biosynthesis I (aerobic)

Organism: Ananas comosus
Source: PineappleCyc enzyme list, placed on PMN pathways by enzyme name (computationally predicted pathway/genome database)

Steps:
1. uroporphyrinogen-III + 4 H+ => coproporphyrinogen III + 4 CO2 (EC 4.1.1.37; UROGENDECARBOX-RXN)
   enzyme: uroporphyrinogen decarboxylase, encoded by Aco006811, Aco001626
2. coproporphyrinogen III + dioxygen + 2 H+ => protoporphyrinogen IX + 2 CO2 + 2 H2O (EC 1.3.3.3; RXN0-1461)
   enzyme: coproporphyrinogen III oxidase, encoded by Aco006571, Aco023416, Aco013084
3. protoporphyrinogen IX + 3 dioxygen => protoporphyrin IX + 3 hydrogen peroxide (EC 1.3.3.4; PROTOPORGENOXI-RXN)
   enzyme: protoporphyrinogen oxidase, encoded by Aco008083, Aco006384
4. protoporphyrin IX + Fe2+ => protoheme + 2 H+ (EC 4.98.1.1; PROTOHEMEFERROCHELAT-RXN; location: periplasm (sensu Gram-negative Bacteria), cytosol)
   enzyme: ferrochelatase, encoded by Aco013154, Aco007984, Aco007985

Genes (10): Aco006811, Aco001626, Aco006571, Aco023416, Aco013084, Aco008083, Aco006384, Aco013154, Aco007984, Aco007985

Identifier: HEME-BIOSYNTHESIS-II
Pathway class: Heme b Biosynthesis
Part of: superpathay of heme b biosynthesis from glutamate
Linked pathways: heme b -> protoheme + (2E,6E)-farnesyl diphosphate + H2O => ferroheme o + diphosphate; uroporphyrinogen-III -> tetrapyrrole biosynthesis I (from glutamate)
Evidence in the reference record: experimental

Summary (from the reference record of this pathway):
General background: Heme (protoheme, heme b) is an iron-containing prosthetic group found in many essential proteins including cytochromes and heme-containing globins. It is a porphyrin member of the cyclic tetrapyrroles. It is biosynthesized as protoheme, but different derivatives of protoheme can be formed that differ in modifications to the porphyrin ring, including how it is bound to the protein, such as for instance in heme o or heme d. The protoheme biosynthetic pathway shown here for plants is generally found in archae and some bacteria (including ECOLI) [PMID 13680202] [PMID 12177321] [PMID 16093570]. In all these organisms the tetrapyrrole biosynthesis pathway starts with glutamate (see tetrapyrrole biosynthesis I (from glutamate)). Plants biosynthesize heme and compounds derived from heme via glutamate for various biological functions such as photosynthetic and respiratory cytochromes (energy transduction), oxidases (catalase, peroxidase) employed for scavenging reactive oxygen species (ROS), hemoglobin including leghemoglobin (oxygen homeostasis) and cytochrome P450 for the production of specialized (secondary) metabolites [PMID 17416636]. There is a similar pathway for the biosynthesis of heme in E.coli and several other species of bacteria. However, it includes an enzyme, anaerobic coproporphyrinogen III oxidase (EC 1.3.99.22), that can catalyze the transition from coproporphyrinogen III to protoporphyrinogen IX without the need for molecular oxygen. This enzyme is found in many bacteria, but does not appear to be present in archaea or eukarya (the only reference for the enzyme in a eukaryote is in the organism Tetrahymena thermophila, but this finding is based on sequence analysis alone, and has not been verified biochemically) [PMID 12114526]. About the pathway: There are several branchpoints along the way from glutamate to heme that give rise to various other essential, structural related compounds of heme. One branch point at uroporphyrinogen-III leads to biosynthesis of siroheme (see siroheme biosynthesis), a heme-like prosthetic group that is found in only two but indispensable plant enzymes, sulfite and nitrite reductases [PMID 9006913]. A second branch point at protoporphyrin IX leads to biosynthesis of chlorophyll in plants (see 3,8-divinyl-chlorophyllide a biosynthesis I (aerobic, light-dependent)) and bacteriochlorophyll in photosynthetic bacteria. Two enzymes at that branchpoint, i.e. ferrochelatase [PMID 17416636] and Mg-chelatase decide whether protoporphyrin IX is channeled towards Mg-containing chlorophyllides or Fe-containing hemes. The two ferrochelatases (FC1 and FC2) found in Arabidopsis thaliana have been identified and characterized. The difference in expression pattern and localization between the two ferrochelatases has been interpreted as a division of the corresponding function. FC1 has been shown to be co-expressed with the entry enzyme of the tetrapyrrole biosynthesis I (from glutamate), i.e. glutamyl-tRNA reductase (HEMA2) and is involved under normal conditions in heme biosynthesis in non-photosynthetic tissues. However, under oxidative stress, FC1 together with HEMA2 is induced in photosynthetic tissues and contributes to heme supply for defensive hemoproteins such as cytochrome P450's. The other cooperative pair, i.e. FC2 and HEMA1 is involved under normal conditions in heme biosynthesis in photosynthetic tissues [PMID 17416636]. Two more enzymes involved in the heme biosynthesis have been characterized in Arabidopsis thaliana so far. Coproporphyrinogen III oxidase, which forms protoporphyrinogen IX by oxidative decarboxylation and protoporphyrinogen oxidase generating protoporphyrin IX the aforementioned branchpoint compound of the pathway [PMID 8982084].
